Inositol phosphate metabolism in Thermoanaerobacterium saccharolyticum (strain DSM 8691 / JW/SL-YS485)
Subsystem of Path2Models BMID000000142116, a genome-scale metabolic model of Thermoanaerobacterium saccharolyticum (strain DSM 8691 / JW/SL-YS485). It holds 1 reaction and 2 genes.
The model assigns no subsystems; reactions are grouped by the KEGG pathway of their KEGG reaction, so a group may be only a fragment of its pathway. Arrows are two-way because the pipeline did not curate directions.

1. D-glyceraldehyde-3-phosphate aldose-ketose-isomerase, EC 5.3.1.1
   glycerone phosphate <-> D-glyceraldehyde 3-phosphate  (intracellular)
   Genes: Tsac_2312 or Tsac_2484

Genes: Tsac_2312, Tsac_2484